Organism: Quercus lobata
Source: MapMan bin assignment (PLAZA 5.0)

Genes assigned to this bin (1):
- LPA2 (low psii accumulation2)

MapMan bin: Photosynthesis > photophosphorylation > photosystem II > assembly > assembly factor (LPA2)
Identifier: 1.1.1.3.2
Parent bin: Photosynthesis > photophosphorylation > photosystem II > assembly
